Tyrosine metabolism - Dickeya dadantii 3937
KEGG pathway ddd00350
Organism: Dickeya dadantii 3937 (Prokaryotes > Bacteria > Enterobacteria > Dickeya)
Genes are placed on KEGG's reference pathway by orthology. The organism may not use every step.
Class: Metabolism > Amino acid metabolism

Reactions
- L-Tyrosine <=> 3-(4-Hydroxyphenyl)pyruvate. L-Tyrosine + 2-Oxoglutarate <=> 3-(4-Hydroxyphenyl)pyruvate + L-Glutamate (R00734, EC 2.6.1.1, 2.6.1.57, 2.6.1.9). Catalysed by aspartate aminotransferase: aatA (Dda3937_00649); aspartate aminotransferase: aspC (Dda3937_03656); histidinol-phosphate aminotransferase: hisC (Dda3937_02974); aromatic-amino-acid transaminase: tyrB (Dda3937_03452).
- 3-(4-Hydroxyphenyl)pyruvate => Homogentisate. 3-(4-Hydroxyphenyl)pyruvate + Oxygen <=> Homogentisate + CO2 (R02521, EC 1.13.11.27). Catalysed by 4-hydroxyphenylpyruvate dioxygenase: Dda3937_01069.
- Succinate semialdehyde => Succinate. Succinate semialdehyde + NAD+ + H2O <=> Succinate + NADH + H+ (R00713, EC 1.2.1.16). Catalysed by succinate-semialdehyde dehydrogenase / glutarate-semialdehyde dehydrogenase: gabD (Dda3937_00642).
- Succinate semialdehyde => Succinate. Succinate semialdehyde + NADP+ + H2O <=> Succinate + NADPH + H+ (R00714, EC 1.2.1.16, 1.2.1.79). Catalysed by succinate-semialdehyde dehydrogenase / glutarate-semialdehyde dehydrogenase: gabD.
- (R)-3-(4-Hydroxyphenyl)lactate <=> 3-(4-Hydroxyphenyl)pyruvate. (R)-3-(4-Hydroxyphenyl)lactate + NAD+ <=> 3-(4-Hydroxyphenyl)pyruvate + NADH + H+ (R03337, EC 1.1.1.237). Catalysed by hydroxycarboxylate dehydrogenase B: Dda3937_02692, Dda3937_02253.
- (R)-3-(4-Hydroxyphenyl)lactate <=> 3-(4-Hydroxyphenyl)pyruvate. (R)-3-(4-Hydroxyphenyl)lactate + NADP+ <=> 3-(4-Hydroxyphenyl)pyruvate + NADPH + H+ (R03339, EC 1.1.1.237). Catalysed by hydroxycarboxylate dehydrogenase B: Dda3937_02692, Dda3937_02253.
- 3,4-Dihydroxyphenylethyleneglycol <=> 3,4-Dihydroxymandelaldehyde. 3,4-Dihydroxyphenylethyleneglycol + NAD+ <=> 3,4-Dihydroxymandelaldehyde + NADH + H+ (R04880, EC 1.1.1.1). Catalysed by S-(hydroxymethyl)glutathione dehydrogenase / alcohol dehydrogenase: adhC (Dda3937_00069); acetaldehyde dehydrogenase / alcohol dehydrogenase: adhE (Dda3937_04056); alcohol dehydrogenase: yiaY (Dda3937_03796).
